RNA biosynthesis > transcriptional regulation > MYB  transcription factor superfamily > transcription factor (MYB)
Populus trichocarpa, MapMan bin assignment (PLAZA 5.0)

Identifier: 15.5.2.1
Parent bin: RNA biosynthesis > transcriptional regulation > MYB  transcription factor superfamily

Genes assigned to this bin (196):
LOC112324492, LOC112327143, LOC127904682, LOC127904817, LOC18094145, LOC18094393, LOC18094822, LOC18095667, LOC18096185, LOC18096353, LOC18096868, LOC18097760, LOC18098238, LOC18098444, LOC18099174, LOC18099236, LOC18099377, LOC18099378, LOC18099379, LOC18099380, LOC18100133, LOC18100146, LOC18100523, LOC18100766, LOC18102239,
LOC18103558, LOC18104119, LOC18104422, LOC18104629, LOC18104672, LOC18104834, LOC18104942, LOC18105133, LOC18105577, LOC18106632, LOC18106646, LOC18106820, LOC18107342, LOC18107400, LOC18107539, LOC18107616, LOC18108277, LOC18108637, LOC7453642, LOC7453795, LOC7453880, LOC7453932, LOC7454505, LOC7454506, LOC7454926,
LOC7455202, LOC7455384, LOC7455410, LOC7455784, LOC7456085, LOC7456205, LOC7456894, LOC7456908, LOC7457558, LOC7457663, LOC7457734, LOC7457736, LOC7457742, LOC7458049, LOC7458100, LOC7458581, LOC7458852, LOC7458853, LOC7459044, LOC7459191, LOC7459789, LOC7459879, LOC7459997, LOC7460443, LOC7460666,
LOC7460696, LOC7460701, LOC7460705, LOC7461325, LOC7461597, LOC7461986, LOC7462280, LOC7462479, LOC7462530, LOC7462563, LOC7462860, LOC7462900, LOC7462940, LOC7463057, LOC7463069, LOC7463220, LOC7463313, LOC7463575, LOC7463727, LOC7463851, LOC7464563, LOC7464914, LOC7465045, LOC7465151, LOC7465332,
LOC7465373, LOC7465532, LOC7465552, LOC7465941, LOC7466738, LOC7466841, LOC7467242, LOC7467329, LOC7467362, LOC7468002, LOC7468120, LOC7469850, LOC7469886, LOC7471495, LOC7471543, LOC7472440, LOC7473461, LOC7474681, LOC7475581, LOC7475793, LOC7476405, LOC7476671, LOC7476676, LOC7476753, LOC7476916,
LOC7477833, LOC7478831, LOC7478868, LOC7479292, LOC7479551, LOC7479974, LOC7480900, LOC7480938, LOC7481421, LOC7481485, LOC7481570, LOC7482089, LOC7482484, LOC7482487, LOC7482876, LOC7482990, LOC7483088, LOC7483247, LOC7483498, LOC7484764, LOC7484850, LOC7485188, LOC7485724, LOC7486598, LOC7486649,
LOC7486782, LOC7487068, LOC7487152, LOC7487258, LOC7487868, LOC7487998, LOC7488139, LOC7488366, LOC7489413, LOC7489662, LOC7489708, LOC7489712, LOC7489898, LOC7490948, LOC7491110, LOC7491466, LOC7491721, LOC7491993, LOC7491994, LOC7492102, LOC7492298, LOC7492441, LOC7492931, LOC7493553, LOC7493562,
LOC7494250, LOC7494332, LOC7494441, LOC7494545, LOC7495224, LOC7495273, LOC7495278, LOC7495279, LOC7495280, LOC7495937, LOC7495972, LOC7496650, LOC7496834, LOC7496952, LOC7497264, LOC7497409, LOC7497505, LOC7497802, LOC7498161, Potri.012G140700, Potri.019G036340
